Protoporphyrin-IX biosynthesis in Dyella monticola

Class: Porphyrin-containing compound metabolism. Proteins placed by automatic annotation (unreviewed entries).

Sub-pathway: 5-aminolevulinate from L-glutamyl-tRNA(Glu)
Step 1 of 2: glutamyl-tRNA reductase (EC 1.2.1.70). Genes: hemA (DWU98_08305, A0A370X4A7)
  (S)-4-amino-5-oxopentanoate + tRNA(Glu) + NADP(+) = L-glutamyl-tRNA(Glu) + NADPH + H(+) [RHEA:12344]
Step 2 of 2: glutamate-1-semialdehyde 2,1-aminomutase (EC 5.4.3.8). Genes: hemL (DWU98_14355, A0A370WVC8)
  (S)-4-amino-5-oxopentanoate = 5-aminolevulinate [RHEA:14265]

Sub-pathway: coproporphyrinogen-III from 5-aminolevulinate
Step 1 of 4: porphobilinogen synthase (EC 4.2.1.24). Genes: DWU98_20915 (A0A370WRN1)
  2 5-aminolevulinate = porphobilinogen + 2 H2O + H(+) [RHEA:24064]
Step 2 of 4: hydroxymethylbilane synthase (EC 2.5.1.61). Genes: hemC (DWU98_10035, A0A370X033)
  4 porphobilinogen + H2O = hydroxymethylbilane + 4 NH4(+) [RHEA:13185]
Step 3 of 4: uroporphyrinogen-III synthase (EC 4.2.1.75). Genes: DWU98_14975 (A0A370WVQ3)
  hydroxymethylbilane = uroporphyrinogen III + H2O [RHEA:18965]
Step 4 of 4: uroporphyrinogen decarboxylase (EC 4.1.1.37). Genes: hemE (DWU98_01265, A0A370X8S0)
  uroporphyrinogen III + 4 H(+) = coproporphyrinogen III + 4 CO2 [RHEA:19865]

Sub-pathway: protoporphyrinogen-IX from coproporphyrinogen-III (O2 route)
Step 1 of 1: coproporphyrinogen oxidase (EC 1.3.3.3). Genes: hemF (DWU98_08910, A0A370X1U2)
  coproporphyrinogen III + O2 + 2 H(+) = protoporphyrinogen IX + 2 CO2 + 2 H2O [RHEA:18257]

Sub-pathway: protoporphyrin-IX from protoporphyrinogen-IX
Step 1 of 1. Genes: DWU98_01565 (A0A370X8T4)
  protoporphyrinogen IX + 3 A = protoporphyrin IX + 3 AH2 [RHEA:62000]
